fatty acid biosynthesis initiation I in Schizocladia ischiensis
Subsystem of phaeogem Schizocladia ischiensis, a genome-scale metabolic model of Schizocladia ischiensis. It holds 3 reactions and 14 genes.

- acetyl-CoA + a [carboxyl-carrier protein dimer]-N6-carboxybiotinyl-L-lysine → malonyl-CoA + a [biotin carboxyl-carrier-protein dimer]-N6-biotinyl-L-lysine in the cytosol. RXN0-5055, encoded by (S_ischiensis_contig2_5855_1) or (S_ischiensis_contig31_10053_1) or (S_ischiensis_contig21_6538_1 and S_ischiensis_contig21_6540_1) or (S_ischiensis_contig36_10964_1) or (S_ischiensis_contig11_2087_1) or (S_ischiensis_contig77_19046_1) or (S_ischiensis_contig14_3174_1) or (S_ischiensis_contig41_12631_1) or (S_ischiensis_contig110_2420_1) or (S_ischiensis_contig47_13648_1) or (S_ischiensis_contig42_12891_1).
- malonyl-CoA + a soluble [acyl-carrier protein] → CoA + a malonyl-[acp] in the cytosol. malonyl-ACP:[acyl-carrier-protein] transferase, encoded by S_ischiensis_contig9_20388_1.
- acetyl-CoA + a malonyl-[acp] + H+ → an acetoacetyl-[acp] + CoA + CO2 in the cytosol. beta-ketoacyl-ACP synthase (2), encoded by S_ischiensis_contig38_11431_1.